XMP biosynthesis via de novo pathway in Leucobacter komagatae

Class: Purine metabolism. Proteins placed by automatic annotation (unreviewed entries).

Sub-pathway: XMP from IMP
Step 1 of 1: IMP dehydrogenase (EC 1.1.1.205). Genes: guaB (SD72_10325, A0A0D0IM48), guaB (FB468_3125, A0A542XXP5)
  IMP + NAD(+) + H2O = XMP + NADH + H(+) [RHEA:11708]
